MapMan bin: Carbohydrate metabolism > nucleotide sugar biosynthesis > UDP-L-arabinose biosynthesis
Species: Anthoceros agrestis
Database: MapMan bin assignment (PLAZA 5.0)
Identifier: 3.13.7
Parent bin: Carbohydrate metabolism > nucleotide sugar biosynthesis
Child terms with annotated genes: Carbohydrate metabolism > nucleotide sugar biosynthesis > UDP-L-arabinose biosynthesis > UDP-D-xylose 4-epimerase (2); Carbohydrate metabolism > nucleotide sugar biosynthesis > UDP-L-arabinose biosynthesis > salvage biosynthesis (1); Carbohydrate metabolism > nucleotide sugar biosynthesis > UDP-L-arabinose biosynthesis > UDP-L-arabinose mutase (1)

Carbohydrate metabolism > nucleotide sugar biosynthesis > UDP-L-arabinose biosynthesis > UDP-D-xylose 4-epimerase (2):
- AagrBONN_evm.TU.Sc2ySwM_117.1219
- AagrBONN_evm.TU.Sc2ySwM_368.408

Carbohydrate metabolism > nucleotide sugar biosynthesis > UDP-L-arabinose biosynthesis > salvage biosynthesis (1):
- AagrBONN_evm.TU.Sc2ySwM_117.407

Carbohydrate metabolism > nucleotide sugar biosynthesis > UDP-L-arabinose biosynthesis > UDP-L-arabinose mutase (1):
AagrBONN_evm.TU.Sc2ySwM_368.1211
